Thiamine diphosphate biosynthesis in Candidatus Aquirickettsiella gammari

Class: Cofactor biosynthesis. Proteins placed by automatic annotation (unreviewed entries).

Sub-pathway: 4-methyl-5-(2-phosphoethyl)-thiazole from 5-(2-hydroxyethyl)-4-methylthiazole
Step 1 of 1: hydroxyethylthiazole kinase (EC 2.7.1.50). Genes: thiM (CFE62_002130, A0A370CK83)
  5-(2-hydroxyethyl)-4-methylthiazole + ATP = 4-methyl-5-(2-phosphooxyethyl)-thiazole + ADP + H(+) [RHEA:24212]

Sub-pathway: thiamine phosphate from 4-amino-2-methyl-5-diphosphomethylpyrimidine and 4-methyl-5-(2-phosphoethyl)-thiazole
Step 1 of 1: thiamine phosphate synthase (EC 2.5.1.3). Genes: thiE (CFE62_002135, A0A370CIR3)
  4-methyl-5-(2-phosphooxyethyl)-thiazole + 4-amino-2-methyl-5-(diphosphooxymethyl)pyrimidine + H(+) = thiamine phosphate + diphosphate [RHEA:22328]
  2-(2-carboxy-4-methylthiazol-5-yl)ethyl phosphate + 4-amino-2-methyl-5-(diphosphooxymethyl)pyrimidine + 2 H(+) = thiamine phosphate + CO2 + diphosphate [RHEA:47848]
  2-[(2R,5Z)-2-carboxy-4-methylthiazol-5(2H)-ylidene]ethyl phosphate + 4-amino-2-methyl-5-(diphosphooxymethyl)pyrimidine + 2 H(+) = thiamine phosphate + CO2 + diphosphate [RHEA:47844]

Sub-pathway: thiamine diphosphate from thiamine phosphate
Step 1 of 1: thiamine-phosphate kinase (EC 2.7.4.16). Genes: thiL (CFE62_004390, A0A370CJ23)
  thiamine phosphate + ATP = thiamine diphosphate + ADP [RHEA:15913]

Not placed at a step:
Other members. Genes: thiD (CFE62_002140, A0A370CIR4)
